Prmt3
Organism: Mus musculus (translated from human by orthology)
Evidence: text mining, prediction, high-throughput screens or automatic expansion of pathway diagrams; not curated as such by hand
Identifier: Q922H1
Protein name: Protein arginine N-methyltransferase 3

Text-mined or predicted regulation:
1. Transcription factors without a cited paper, each regulates transcription of Prmt3: Cebpa, E2f4, Ets1, Fos, Foxa1, Gata2, Stat1, Tfap2c [PAZAR, DoRothEA confidence D]; Ctcf [ENCODE-proximal, HOCOMOCO, JASPAR, PAZAR, DoRothEA confidence C]; E2f1, Usf1 [ENCODE-proximal]; E2f5, Elk1 [ReMap, DoRothEA confidence D]; Mitf [HOCOMOCO, PAZAR, DoRothEA confidence C]; Tp53 [ARACNe-GTEx, PAZAR, DoRothEA confidence D]